Organism: Actinomadura litoris. Proteins placed by automatic annotation (unreviewed entries).

Sub-pathway: L-tryptophan from chorismate
Step 1 of 5: anthranilate synthase (EC 4.1.3.27). Genes: GNZ18_33975 (A0A7K1LB71)
  chorismate + L-glutamine = anthranilate + pyruvate + L-glutamate + H(+) [RHEA:21732]
Step 2 of 5: anthranilate phosphoribosyltransferase (EC 2.4.2.18). Genes: trpD (GNZ18_35620, A0A7K1LBT0)
  N-(5-phospho-beta-D-ribosyl)anthranilate + diphosphate = 5-phospho-alpha-D-ribose 1-diphosphate + anthranilate [RHEA:11768]
Step 4 of 5: indole-3-glycerol-phosphate synthase (EC 4.1.1.48). Genes: trpC (GNZ18_22265, A0A7K1L4V0)
  1-(2-carboxyphenylamino)-1-deoxy-D-ribulose 5-phosphate + H(+) = (1S,2R)-1-C-(indol-3-yl)glycerol 3-phosphate + CO2 + H2O [RHEA:23476]
Step 5 of 5: tryptophan synthase (EC 4.2.1.20). Genes: trpA (GNZ18_22255, A0A7K1L4E7), trpB (GNZ18_22260, A0A7K1L4E9)
  (1S,2R)-1-C-(indol-3-yl)glycerol 3-phosphate + L-serine = D-glyceraldehyde 3-phosphate + L-tryptophan + H2O [RHEA:10532]

Pathway: L-tryptophan biosynthesis (amino-acid biosynthesis) in Actinomadura litoris.
